MapMan bin: Secondary metabolism > phenolics > p-coumaroyl-CoA biosynthesis
Species: Eragrostis curvula
Database: MapMan bin assignment (PLAZA 5.0)
Identifier: 9.2.1
Parent bin: Secondary metabolism > phenolics
Child terms with annotated genes: Secondary metabolism > phenolics > p-coumaroyl-CoA biosynthesis > phenylalanine ammonia lyase activity (17); Secondary metabolism > phenolics > p-coumaroyl-CoA biosynthesis > cinnamate 4-hydroxylase (C4H) (2); Secondary metabolism > phenolics > p-coumaroyl-CoA biosynthesis > p-coumarate:CoA ligase (4CL) (6)

Secondary metabolism > phenolics > p-coumaroyl-CoA biosynthesis > phenylalanine ammonia lyase activity (17):
EJB05_06121, EJB05_06122, EJB05_20710, EJB05_20712, EJB05_20713, EJB05_20714, EJB05_22676, EJB05_24748, EJB05_28545, EJB05_38696, EJB05_38697, EJB05_38710, EJB05_38711, EJB05_41423, EJB05_50801, EJB05_51988, EJB05_56488

Secondary metabolism > phenolics > p-coumaroyl-CoA biosynthesis > cinnamate 4-hydroxylase (C4H) (2):
EJB05_34912, EJB05_34922

Secondary metabolism > phenolics > p-coumaroyl-CoA biosynthesis > p-coumarate:CoA ligase (4CL) (6):
EJB05_08531, EJB05_19609, EJB05_24573, EJB05_41808, EJB05_48838, EJB05_55116
